Amino sugar and nucleotide sugar metabolism - Francisella cf. novicida Fx1
KEGG pathway fcf00520
Organism: Francisella cf. novicida Fx1 (Prokaryotes > Bacteria > other Gammaproteobacteria > Francisella)
Projected from a reference pathway through KEGG orthologs, so not all of it need apply to this organism.
Class: Metabolism > Glycan biosynthesis and metabolism

## UDP-MurNAc biosynthesis, Fru-6P => UDP-MurNAc (module M00995, complete in this genome)
Step 1: D-Fructose 6-phosphate => D-Glucosamine 6-phosphate. L-Glutamine + D-Fructose 6-phosphate <=> L-Glutamate + D-Glucosamine 6-phosphate (R00768, EC 2.6.1.16). Catalysed by glutamine---fructose-6-phosphate transaminase (isomerizing): FNFX1_0468, FNFX1_1125.
Step 2: D-Glucosamine 6-phosphate <=> alpha-D-Glucosamine 1-phosphate. alpha-D-Glucosamine 1-phosphate <=> D-Glucosamine 6-phosphate (R02060, EC 5.4.2.10). Catalysed by phosphoglucosamine mutase: FNFX1_1672.
Step 3: alpha-D-Glucosamine 1-phosphate => N-Acetyl-alpha-D-glucosamine 1-phosphate. Acetyl-CoA + alpha-D-Glucosamine 1-phosphate <=> CoA + N-Acetyl-alpha-D-glucosamine 1-phosphate (R05332, EC 2.3.1.157). Catalysed by bifunctional UDP-N-acetylglucosamine pyrophosphorylase / glucosamine-1-phosphate N-acetyltransferase: FNFX1_0467.
Step 4: N-Acetyl-alpha-D-glucosamine 1-phosphate => UDP-N-acetyl-alpha-D-glucosamine. UTP + N-Acetyl-alpha-D-glucosamine 1-phosphate <=> Diphosphate + UDP-N-acetyl-alpha-D-glucosamine (R00416, EC 2.7.7.23). Catalysed by bifunctional UDP-N-acetylglucosamine pyrophosphorylase / glucosamine-1-phosphate N-acetyltransferase: FNFX1_0467.
Step 5: UDP-N-acetyl-alpha-D-glucosamine => UDP-N-acetyl-3-(1-carboxyvinyl)-D-glucosamine. Phosphoenolpyruvate + UDP-N-acetyl-alpha-D-glucosamine <=> UDP-N-acetyl-3-(1-carboxyvinyl)-D-glucosamine + Orthophosphate (R00660, EC 2.5.1.7). Catalysed by UDP-N-acetylglucosamine 1-carboxyvinyltransferase: FNFX1_0440.
Step 6: UDP-N-acetyl-3-(1-carboxyvinyl)-D-glucosamine => UDP-N-acetylmuramate. UDP-N-acetylmuramate + NAD+ <=> UDP-N-acetyl-3-(1-carboxyvinyl)-D-glucosamine + NADH + H+ (R03191, EC 1.3.1.98). Catalysed by UDP-N-acetylmuramate dehydrogenase: FNFX1_0441. Alternatively: UDP-N-acetylmuramate + NADP+ <=> UDP-N-acetyl-3-(1-carboxyvinyl)-D-glucosamine + NADPH + H+ (R03192, EC 1.3.1.98). Catalysed by UDP-N-acetylmuramate dehydrogenase: FNFX1_0441.

## UDP-Glc biosynthesis, Glc => UDP-Glc (module M00549, complete in this genome)
Step 1: alpha-D-Glucose => alpha-D-Glucose 6-phosphate. ATP + alpha-D-Glucose <=> ADP + alpha-D-Glucose 6-phosphate (R01786, EC 2.7.1.2). Catalysed by glucokinase: FNFX1_0450; glucokinase: FNFX1_0819, FNFX1_0609, FNFX1_0610.
Step 2: alpha-D-Glucose 6-phosphate <=> D-Glucose 1-phosphate. D-Glucose 1-phosphate <=> alpha-D-Glucose 6-phosphate (R00959, EC 5.4.2.2). Catalysed by phosphoglucomutase: FNFX1_0501.
Step 3: D-Glucose 1-phosphate <=> UDP-glucose. UTP + D-Glucose 1-phosphate <=> Diphosphate + UDP-glucose (R00289, EC 2.7.7.9). Catalysed by UTP--glucose-1-phosphate uridylyltransferase: FNFX1_0731.

## GDP-Man biosynthesis, Fru-6P => GDP-Man (module M01000, complete in this genome)
Step 1: D-Fructose 6-phosphate <=> D-Mannose 6-phosphate. D-Mannose 6-phosphate <=> D-Fructose 6-phosphate (R00772, EC 5.3.1.8). Catalysed by mannose-6-phosphate isomerase: FNFX1_0401.
Step 2: D-Mannose 6-phosphate <=> D-Mannose 1-phosphate (R01818, EC 5.4.2.8). Catalysed by phosphomannomutase: FNFX1_1451.
Step 3: D-Mannose 1-phosphate <=> GDP-mannose. GTP + D-Mannose 1-phosphate <=> Diphosphate + GDP-mannose (R00885, EC 2.7.7.13). Catalysed by mannose-1-phosphate guanylyltransferase: FNFX1_1452.

## UDP-Gal biosynthesis, Gal => UDP-Gal (module M00554, complete in this genome)
Step 1: alpha-D-Galactose => alpha-D-Galactose 1-phosphate. ATP + alpha-D-Galactose <=> ADP + alpha-D-Galactose 1-phosphate (R01092, EC 2.7.1.6). Catalysed by galactokinase: FNFX1_0692.
Step 2: alpha-D-Galactose 1-phosphate <=> UDP-alpha-D-galactose. UDP-glucose + alpha-D-Galactose 1-phosphate <=> D-Glucose 1-phosphate + UDP-alpha-D-galactose (R00955, EC 2.7.7.12). Catalysed by UDPglucose--hexose-1-phosphate uridylyltransferase: FNFX1_0693.

## Further reactions
1,6-Anhydro-N-acetyl-beta-muramate => N-Acetylmuramic acid 6-phosphate. ATP + 1,6-Anhydro-N-acetyl-beta-muramate + H2O <=> ADP + N-Acetylmuramic acid 6-phosphate (R12755, EC 2.7.1.170). Catalysed by anhydro-N-acetylmuramic acid kinase: FNFX1_1364.
UDP-glucose <=> UDP-alpha-D-galactose (R00291, EC 5.1.3.2). Catalysed by UDP-glucose 4-epimerase: FNFX1_1264.
Chitin => N-Acetyl-D-glucosamine. Chitin + H2O <=> N-Acetyl-D-glucosamine + Chitin (R01206, EC 3.2.1.14). Catalysed by chitinase: FNFX1_1780, FNFX1_0621.
N-Acetyl-D-glucosamine 6-phosphate => D-Glucosamine 6-phosphate. N-Acetyl-D-glucosamine 6-phosphate + H2O <=> D-Glucosamine 6-phosphate + Acetate (R02059, EC 3.5.1.25). Catalysed by N-acetylglucosamine-6-phosphate deacetylase: FNFX1_1195.
Chitin => Chitobiose. Chitin + H2O <=> Chitobiose + Chitin (R02334, EC 3.2.1.14). Catalysed by chitinase: FNFX1_1780, FNFX1_0621.
Chitobiose => N-Acetyl-D-glucosamine. Chitobiose + H2O <=> 2 N-Acetyl-D-glucosamine (R00022, EC 3.2.1.52). Catalysed by beta-N-acetylhexosaminidase: FNFX1_1510, FNFX1_0815.
N-Acetylmuramic acid 6-phosphate <=> N-Acetyl-D-glucosamine 6-phosphate. (R)-Lactate + N-Acetyl-D-glucosamine 6-phosphate <=> N-Acetylmuramic acid 6-phosphate + H2O (R08555, EC 4.2.1.126). Catalysed by N-acetylmuramic acid 6-phosphate etherase: FNFX1_1533.
alpha-D-Glucose 6-phosphate <=> beta-D-Fructose 6-phosphate (R02740, EC 5.3.1.9). Catalysed by glucose-6-phosphate isomerase: FNFX1_0670.
alpha-D-Glucose 6-phosphate <=> D-Fructose 6-phosphate (R13199, EC 5.3.1.9). Catalysed by glucose-6-phosphate isomerase: FNFX1_0670.
D-Glucose 1-phosphate <=> ADP-glucose. ATP + D-Glucose 1-phosphate <=> Diphosphate + ADP-glucose (R00948, EC 2.7.7.27). Catalysed by glucose-1-phosphate adenylyltransferase: FNFX1_0502.
D-Fructose => D-Fructose 6-phosphate. ATP + D-Fructose <=> ADP + D-Fructose 6-phosphate (R00760, EC 2.7.1.4). Catalysed by fructokinase: FNFX1_0654.

## Other genes on the map
FNFX1_1464: hypothetical protein [K15894; EC 4.2.1.115]
FNFX1_1468: UDP-N-acetylglucosamine 4,6-dehydratase [K15912; EC 4.2.1.135]

## Modules complete in this genome
UDP-Glc biosynthesis, Glc => UDP-Glc (M00549)
UDP-Gal biosynthesis, Gal => UDP-Gal (M00554)
UDP-GlcNAc biosynthesis, prokaryotes, Fru-6P => UDP-GlcNAc (M00909)
UDP-MurNAc biosynthesis, Fru-6P => UDP-MurNAc (M00995)
GDP-Man biosynthesis, Fru-6P => GDP-Man (M01000)
